LPS core biosynthesis in Pseudomonas arsenicoxydans

Class: Bacterial outer membrane biogenesis. Proteins placed by automatic annotation (unreviewed entries).

Member: D-glycero-beta-D-manno-heptose 1-phosphate adenylyltransferase (EC 2.7.7.70); D-glycero-beta-D-manno-heptose-7-phosphate kinase (EC 2.7.1.167). Genes: hldE (CUN61_02365, A0A4P6FVH6)
  D-glycero-beta-D-manno-heptose 1-phosphate + ATP + H(+) = ADP-D-glycero-beta-D-manno-heptose + diphosphate [RHEA:27465]
  D-glycero-beta-D-manno-heptose 7-phosphate + ATP = D-glycero-beta-D-manno-heptose 1,7-bisphosphate + ADP + H(+) [RHEA:27473]
Member: lipid IVA 3-deoxy-D-manno-octulosonic acid transferase (EC 2.4.99.12). Genes: CUN61_02335 (A0A4P6FVW3)
  lipid IVA (E. coli) + CMP-3-deoxy-beta-D-manno-octulosonate = alpha-Kdo-(2->6)-lipid IVA (E. coli) + CMP + H(+) [RHEA:28066]
Other members. Genes: CUN61_02445 (A0A4P6G137)
